Pyridoxine (vitamin B6) biosynthesis in Coccomyxa subellipsoidea C-169

Organism: Coccomyxa subellipsoidea C-169. PlantSEED functional roles with their genes and reactions; genes were assigned by protein similarity to curated Arabidopsis enzymes.

Pyridoxal reductase (EC 1.1.1.65)
  genes: 14065
  NADP + Pyridoxol <=> NADPH + H+ + Pyridoxal
Pyridoxal kinase (EC 2.7.1.35)
  genes: 18254
  ATP + Pyridoxol <=> ADP + H+ + Pyridoxine phosphate
  ATP + PM <=> ADP + H+ + Pyridoxamine phosphate
  ATP + Pyridoxal <=> ADP + Pyridoxal phosphate + H+
Pyridoxamine 5'-phosphate oxidase (EC 1.4.3.5)
  genes: 29912
  O2 + Pyridoxine phosphate => Pyridoxal phosphate + H2O2
  H2O + O2 + Pyridoxamine phosphate => NH3 + Pyridoxal phosphate + H2O2
Pyridoxine biosynthesis glutamine amidotransferase, synthase subunit (EC 2.4.2.-)
  genes: 53181
  L-Glutamine + ribose-5-phosphate + Glyceraldehyde3-phosphate => 3 H2O + Phosphate + Pyridoxal phosphate + L-Glutamate + H+

Class: Cofactors

MetaCyc pathways covered: pyridoxal 5'-phosphate salvage I; pyridoxal 5'-phosphate biosynthesis II